Lipid A biosynthesis in Marisediminicola antarctica ZS314

Genome GCF_009930795.1 (Actinomycetota); 2 of 9 orthologous groups present.

- LpxA, Acyl-[acyl carrier protein]--UDP-N-acetylglucosamine O-acyltransferase (COG1043; EC 2.3.1.129): BHD05_RS11805 (WP_161886607.1, 216 aa)
- LpxD, UDP-3-O-[3-hydroxymyristoyl] glucosamine N-acyltransferase (COG1044; EC 2.3.1.191): BHD05_RS06255 (WP_161885671.1, 134 aa)
Not found in this genome: LpxC (COG0774), LpxB (COG0763), LpxK (COG1663), KdsA (COG2877), KdsB (COG1212), KdtA (COG1519), LpxP (COG1560)
